7-cyano-7-deazaguanine biosynthesis in Macrococcoides canis

Class: Purine metabolism. Proteins placed by automatic annotation (unreviewed entries).

Member: 6-carboxytetrahydropterin synthase (EC 4.1.2.50). Genes: queD (MCCS_06680, A0A1W7A9Q8), MCCS_05890 (A0A1W7AAW4)
  7,8-dihydroneopterin 3'-triphosphate + H2O = 6-carboxy-5,6,7,8-tetrahydropterin + triphosphate + acetaldehyde + 2 H(+) [RHEA:27966]
Member: 7-carboxy-7-deazaguanine synthase (EC 4.3.99.3). Genes: queE_1 (MCCS_06670, A0A1W7A9L5)
  6-carboxy-5,6,7,8-tetrahydropterin + H(+) = 7-carboxy-7-carbaguanine + NH4(+) [RHEA:27974]
Member: 7-cyano-7-deazaguanine synthase (EC 6.3.4.20). Genes: queC (MCCS_06690, A0A1W7A9M7)
  7-carboxy-7-carbaguanine + NH4(+) + 2 ATP = 7-cyano-7-carbaguanine + 2 AMP + 2 diphosphate + 2 H(+) [RHEA:27982]
